Organism: Circaetus pectoralis. Proteins placed by automatic annotation (unreviewed entries).

Member: diacylglycerol kinase (ATP) (EC 2.7.1.107). Genes: Dgkd_0 (CIRPEC_R08065, A0A7L4A2H5)
  a 1,2-diacyl-sn-glycerol + ATP = a 1,2-diacyl-sn-glycero-3-phosphate + ADP + H(+) [RHEA:10272]
  1,2-di-(9Z-octadecenoyl)-sn-glycerol + ATP = 1,2-di-(9Z-octadecenoyl)-sn-glycero-3-phosphate + ADP + H(+) [RHEA:40327]
Member: diacylglycerol kinase (ATP) (EC 2.7.1.107); ceramide kinase (EC 2.7.1.138); acylglycerol kinase (EC 2.7.1.94). Genes: Agk (CIRPEC_R06558, A0A7L3ZJI6)
  a 1,2-diacyl-sn-glycerol + ATP = a 1,2-diacyl-sn-glycero-3-phosphate + ADP + H(+) [RHEA:10272]
  1,2-di-(9Z-octadecenoyl)-sn-glycerol + ATP = 1,2-di-(9Z-octadecenoyl)-sn-glycero-3-phosphate + ADP + H(+) [RHEA:40327]
  a 2-acylglycerol + ATP = a 2-acyl-sn-glycerol 3-phosphate + ADP + H(+) [RHEA:39847]
  an N-acylsphing-4-enine + ATP = an N-acylsphing-4-enine 1-phosphate + ADP + H(+) [RHEA:17929]
  1-(9Z-octadecenoyl)-sn-glycerol + ATP = 1-(9Z-octadecenoyl)-sn-glycero-3-phosphate + ADP + H(+) [RHEA:41079]
  a 1-acyl-sn-glycerol + ATP = a 1-acyl-sn-glycero-3-phosphate + ADP + H(+) [RHEA:33747]
  1-(5Z,8Z,11Z,14Z-eicosatetraenoyl)-sn-glycerol + ATP = 1-(5Z,8Z,11Z,14Z-eicosatetraenoyl)-sn-glycero-3-phosphate + ADP + H(+) [RHEA:43328]
  1-hexadecanoyl-sn-glycerol + ATP = 1-hexadecanoyl-sn-glycero-3-phosphate + ADP + H(+) [RHEA:43308]
  N-(hexanoyl)sphing-4-enine + ATP = N-hexanoylsphing-4-enine 1-phosphate + ADP + H(+) [RHEA:43312]
  2-(5Z,8Z,11Z,14Z-eicosatetraenoyl)-glycerol + ATP = 2-(5Z,8Z,11Z,14Z-eicosatetraenoyl)-sn-glycero-3-phosphate + ADP + H(+) [RHEA:43316]
  a monoacylglycerol + ATP = a monoacyl-sn-glycero-3-phosphate + ADP + H(+) [RHEA:19293]
Member: diacylglycerol kinase (ATP) (EC 2.7.1.107). Genes: Dgke (CIRPEC_R04896, A0A7L3ZK24)
  a 1,2-diacyl-sn-glycerol + ATP = a 1,2-diacyl-sn-glycero-3-phosphate + ADP + H(+) [RHEA:10272]
  1,2-di-(9Z-octadecenoyl)-sn-glycerol + ATP = 1,2-di-(9Z-octadecenoyl)-sn-glycero-3-phosphate + ADP + H(+) [RHEA:40327]
  1-octadecanoyl-2-(9Z,12Z)-octadecadienoyl-sn-glycerol + ATP = 1-octadecanoyl-2-(9Z,12Z-octadecadienoyl)-sn-glycero-3-phosphate + ADP + H(+) [RHEA:40339]
  1-hexadecanoyl-2-(5Z,8Z,11Z,14Z-eicosatetraenoyl)-sn-glycerol + ATP = 1-hexadecanoyl-2-(5Z,8Z,11Z,14Z-eicosatetraenoyl)-sn-glycero-3-phosphate + ADP + H(+) [RHEA:40335]
  1-eicosanoyl-2-(5Z,8Z,11Z,14Z)-eicosatetraenoyl-sn-glycerol + ATP = 1-eicosanoyl-2-(5Z,8Z,11Z,14Z)-eicosatetraenoyl-sn-glycero-3-phosphate + ADP + H(+) [RHEA:40331]
  1,2-di-(5Z,8Z,11Z,14Z)-eicosatetraenoyl-sn-glycerol + ATP = 1,2-di-(5Z,8Z,11Z,14Z)-eicosatetraenoyl-sn-glycero-3-phosphate + ADP + H(+) [RHEA:40351]
  1,2-di-(9Z,12Z-octadecadienoyl)-sn-glycerol + ATP = 1,2-di-(9Z,12Z-octadecadienoyl)-sn-glycero-3-phosphate + ADP + H(+) [RHEA:40355]
Member: diacylglycerol kinase (ATP) (EC 2.7.1.107). Genes: Dgkd_1 (CIRPEC_R00738, A0A7L4A9K6)
  1,2-di-(9Z-octadecenoyl)-sn-glycerol + ATP = 1,2-di-(9Z-octadecenoyl)-sn-glycero-3-phosphate + ADP + H(+) [RHEA:40327]
  a 1,2-diacyl-sn-glycerol + ATP = a 1,2-diacyl-sn-glycero-3-phosphate + ADP + H(+) [RHEA:10272]
Member: diacylglycerol kinase (ATP) (EC 2.7.1.107). Genes: Dgki (CIRPEC_R06557, A0A7L3ZJW0)
  1,2-di-(9Z-octadecenoyl)-sn-glycerol + ATP = 1,2-di-(9Z-octadecenoyl)-sn-glycero-3-phosphate + ADP + H(+) [RHEA:40327]
  a 1,2-diacyl-sn-glycerol + ATP = a 1,2-diacyl-sn-glycero-3-phosphate + ADP + H(+) [RHEA:10272]
  1-octadecanoyl-2-(5Z,8Z,11Z,14Z-eicosatetraenoyl)-sn-glycerol + ATP = 1-octadecanoyl-2-(5Z,8Z,11Z,14Z-eicosatetraenoyl)-sn-glycero-3-phosphate + ADP + H(+) [RHEA:40323]
Member: diacylglycerol kinase (ATP) (EC 2.7.1.107). Genes: Dgkb_1 (CIRPEC_R11230, A0A7L4AAM4)
  1,2-di-(9Z-octadecenoyl)-sn-glycerol + ATP = 1,2-di-(9Z-octadecenoyl)-sn-glycero-3-phosphate + ADP + H(+) [RHEA:40327]
  a 1,2-diacyl-sn-glycerol + ATP = a 1,2-diacyl-sn-glycero-3-phosphate + ADP + H(+) [RHEA:10272]
  1-octadecanoyl-2-(5Z,8Z,11Z,14Z-eicosatetraenoyl)-sn-glycerol + ATP = 1-octadecanoyl-2-(5Z,8Z,11Z,14Z-eicosatetraenoyl)-sn-glycero-3-phosphate + ADP + H(+) [RHEA:40323]
  1,2-didecanoyl-sn-glycerol + ATP = 1,2-didecanoyl-sn-glycero-3-phosphate + ADP + H(+) [RHEA:43428]
Member: diacylglycerol kinase (ATP) (EC 2.7.1.107); alkylglycerol kinase (EC 2.7.1.93). Genes: Dgkz (CIRPEC_R03440, A0A7L3ZZD9)
  1,2-di-(9Z-octadecenoyl)-sn-glycerol + ATP = 1,2-di-(9Z-octadecenoyl)-sn-glycero-3-phosphate + ADP + H(+) [RHEA:40327]
  a 1,2-diacyl-sn-glycerol + ATP = a 1,2-diacyl-sn-glycero-3-phosphate + ADP + H(+) [RHEA:10272]
  1-octadecanoyl-2-(5Z,8Z,11Z,14Z-eicosatetraenoyl)-sn-glycerol + ATP = 1-octadecanoyl-2-(5Z,8Z,11Z,14Z-eicosatetraenoyl)-sn-glycero-3-phosphate + ADP + H(+) [RHEA:40323]
  1,2-didecanoyl-sn-glycerol + ATP = 1,2-didecanoyl-sn-glycero-3-phosphate + ADP + H(+) [RHEA:43428]
  1-O-hexadecyl-sn-glycerol + ATP = 1-O-hexadecyl-sn-glycero-3-phosphate + ADP + H(+) [RHEA:41672]
  a 1-O-alkyl-sn-glycerol + ATP = a 1-O-alkyl-sn-glycero-3-phosphate + ADP + H(+) [RHEA:16937]
  1-O-alkyl-2-acyl-sn-glycerol + ATP = 1-O-alkyl-2-acyl-sn-glycero-3-phosphate + ADP + H(+) [RHEA:44072]
  1-O-hexadecyl-2-acetyl-sn-glycerol + ATP = 1-O-hexadecyl-2-acetyl-sn-glycero-3-phosphate + ADP + H(+) [RHEA:41676]
  1-O-hexadecyl-2-(9Z-octadecenoyl)-sn-glycerol + ATP = 1-O-hexadecyl-2-(9Z-octadecenoyl)-sn-glycero-3-phosphate + ADP + H(+) [RHEA:40407]
  1-O-hexadecyl-2-(5Z,8Z,11Z,14Z-eicosatetraenoyl)-sn-glycerol + ATP = 1-O-hexadecyl-2-(5Z,8Z,11Z,14Z-eicosatetraenoyl)-sn-glycero-3-phosphate + ADP + H(+) [RHEA:40403]
  1-hexadecanoyl-2-(9Z-octadecenoyl)-sn-glycerol + ATP = 1-hexadecanoyl-2-(9Z-octadecenoyl)-sn-glycero-3-phosphate + ADP + H(+) [RHEA:43416]
  1-hexadecanoyl-2-(5Z,8Z,11Z,14Z-eicosatetraenoyl)-sn-glycerol + ATP = 1-hexadecanoyl-2-(5Z,8Z,11Z,14Z-eicosatetraenoyl)-sn-glycero-3-phosphate + ADP + H(+) [RHEA:40335]
  1,2-di-(5Z,8Z,11Z,14Z)-eicosatetraenoyl-sn-glycerol + ATP = 1,2-di-(5Z,8Z,11Z,14Z)-eicosatetraenoyl-sn-glycero-3-phosphate + ADP + H(+) [RHEA:40351]
  1-eicosanoyl-2-(5Z,8Z,11Z,14Z)-eicosatetraenoyl-sn-glycerol + ATP = 1-eicosanoyl-2-(5Z,8Z,11Z,14Z)-eicosatetraenoyl-sn-glycero-3-phosphate + ADP + H(+) [RHEA:40331]
  1-octadecanoyl-2-(9Z-octadecenoyl)-sn-glycerol + ATP = 1-octadecanoyl-2-(9Z-octadecenoyl)-sn-glycero-3-phosphate + ADP + H(+) [RHEA:43424]
  1-(9Z-octadecenoyl)-2-hexadecanoyl-sn-glycerol + ATP = 1-(9Z)-octadecenoyl-2-hexadecanoyl-sn-glycero-3-phosphate + ADP + H(+) [RHEA:43420]
  1-octadecanoyl-2-(4Z,7Z,10Z,13Z,16Z,19Z-docosahexaenoyl)-sn-glycerol + ATP = 1-octadecanoyl-2-(4Z,7Z,10Z,13Z,16Z,19Z-docosahexaenoyl)-sn-glycero-3-phosphate + ADP + H(+) [RHEA:40359]
  1,2-ditetradecanoyl-sn-glycerol + ATP = 1,2-ditetradecanoyl-sn-glycero-3-phosphate + ADP + H(+) [RHEA:43444]

Pathway: glycerolipid metabolism (lipid metabolism) in Circaetus pectoralis.
